Protein lipoylation via endogenous pathway in Paenibacillus glacialis

Class: Protein modification. Proteins placed by automatic annotation (unreviewed entries).

Sub-pathway: protein N(6)-(lipoyl)lysine from octanoyl-[acyl-carrier-protein]
Step 1 of 2: lipoyl(octanoyl) transferase (EC 2.3.1.181). Genes: lipB (PGLA_05895, A0A168M447)
  octanoyl-[ACP] + L-lysyl-[protein] = N(6)-octanoyl-L-lysyl-[protein] + holo-[ACP] + H(+) [RHEA:17665]
